A KEGG organism pathway
Organism: Pseudomonas taetrolens (Prokaryotes > Bacteria > other Gammaproteobacteria > Pseudomonas)
Derived from the reference map by orthology, which does not show that the pathway is active here.

Reaction sequence 1
(1) Nicotinate => 6-Hydroxynicotinate. Nicotinate + H2O + 2 Ferricytochrome <=> 6-Hydroxynicotinate + 2 Ferrocytochrome + 2 H+ (R09473, EC 1.17.2.1). Catalysed by nicotinate dehydrogenase subunit A: iorA (NCTC10697_01686); nicotinate dehydrogenase subunit B: adhB_1 (NCTC10697_01687).
(2) 6-Hydroxynicotinate => 2,5-Dihydroxypyridine. 6-Hydroxynicotinate + NADH + Oxygen + H+ <=> 2,5-Dihydroxypyridine + NAD+ + CO2 + H2O (R08764, EC 1.14.13.114). Catalysed by 6-hydroxynicotinate 3-monooxygenase: NCTC10697_01683.
(3) 2,5-Dihydroxypyridine => N-Formylmaleamic acid. 2,5-Dihydroxypyridine + Oxygen <=> N-Formylmaleamic acid (R09125, EC 1.13.11.9). Catalysed by 2,5-dihydroxypyridine 5,6-dioxygenase: NCTC10697_01684.
(4) N-Formylmaleamic acid => Maleamate. N-Formylmaleamic acid + H2O <=> Maleamate + Formate (R09126, EC 3.5.1.106). Catalysed by N-formylmaleamate deformylase: NCTC10697_01682.
(5) Maleamate => Maleic acid. Maleic acid + Ammonia <=> Maleamate + H2O (R03540, EC 3.5.1.107). Catalysed by maleamate amidohydrolase: NCTC10697_01680.
(6) Maleic acid <=> Fumarate (R01087, EC 5.2.1.1). Catalysed by maleate isomerase: NCTC10697_01681, NCTC10697_01914.

Reaction sequence 2
(1) L-Aspartate => Iminoaspartate. L-Aspartate + Oxygen <=> Iminoaspartate + Hydrogen peroxide (R00481, EC 1.4.3.16). Catalysed by L-aspartate oxidase: nadB (NCTC10697_03398).
(2) Iminoaspartate => Quinolinate. Quinolinate + 2 H2O + Orthophosphate <=> Iminoaspartate + Glycerone phosphate (R04292, EC 2.5.1.72). Catalysed by quinolinate synthase: nadA (NCTC10697_03195).
(3) Quinolinate => Nicotinate D-ribonucleotide. Nicotinate D-ribonucleotide + Diphosphate + CO2 <=> Quinolinate + 5-Phospho-alpha-D-ribose 1-diphosphate (R03348, EC 2.4.2.19). Catalysed by nicotinate-nucleotide pyrophosphorylase (carboxylating): nadC (NCTC10697_00783).
(4) Nicotinate D-ribonucleotide <=> Deamino-NAD+. ATP + Nicotinate D-ribonucleotide <=> Diphosphate + Deamino-NAD+ (R03005, EC 2.7.7.18). Catalysed by nicotinate-nucleotide adenylyltransferase: nadD (NCTC10697_00616).
(5) Deamino-NAD+ => NAD+. ATP + Deamino-NAD+ + Ammonia <=> AMP + Diphosphate + NAD+ (R00189, EC 6.3.1.5). Catalysed by NAD+ synthase: nadE (NCTC10697_04049).

Further reactions
Succinate semialdehyde => Succinate. Succinate semialdehyde + NAD+ + H2O <=> Succinate + NADH + H+ (R00713, EC 1.2.1.16). Catalysed by succinate-semialdehyde dehydrogenase / glutarate-semialdehyde dehydrogenase: gabD2_1 (NCTC10697_02507), gabD1 (NCTC10697_04383).
Succinate semialdehyde => Succinate. Succinate semialdehyde + NADP+ + H2O <=> Succinate + NADPH + H+ (R00714, EC 1.2.1.16, 1.2.1.79). Catalysed by succinate-semialdehyde dehydrogenase / glutarate-semialdehyde dehydrogenase: gabD2_1, gabD1.
Nicotinate D-ribonucleotide <=> Nicotinate. Nicotinate D-ribonucleotide + Diphosphate + ADP + Orthophosphate <=> Nicotinate + 5-Phospho-alpha-D-ribose 1-diphosphate + ATP + H2O + H+ (R01724, EC 6.3.4.21). Catalysed by nicotinate phosphoribosyltransferase: pncB2 (NCTC10697_04048).
Nicotinate D-ribonucleotide => Nicotinate D-ribonucleoside. Nicotinate D-ribonucleotide + H2O <=> Nicotinate D-ribonucleoside + Orthophosphate (R03346, EC 3.1.3.5). Catalysed by 5'-nucleotidase: NCTC10697_01435; 5'/3'-nucleotidase: surE (NCTC10697_03430).
Deamino-NAD+ => Nicotinate D-ribonucleotide. Deamino-NAD+ + H2O <=> AMP + Nicotinate D-ribonucleotide (R03004, EC 3.6.1.22, 3.6.1.9). Catalysed by NAD+ diphosphatase: nudC_1 (NCTC10697_03099); nucleoside triphosphate diphosphatase: mazG (NCTC10697_01138).
NAD+ => Nicotinamide D-ribonucleotide. NAD+ + H2O <=> AMP + Nicotinamide D-ribonucleotide (R00103, EC 3.6.1.22, 3.6.1.9). Catalysed by NAD+ diphosphatase: nudC_1; nucleoside triphosphate diphosphatase: mazG.
Nicotinamide D-ribonucleotide <=> NAD+. ATP + Nicotinamide D-ribonucleotide <=> Diphosphate + NAD+ (R00137, EC 2.7.7.18). Catalysed by nicotinate-nucleotide adenylyltransferase: nadD.
NAD+ => NADP+. ATP + NAD+ <=> ADP + NADP+ (R00104, EC 2.7.1.23). Catalysed by NAD+ kinase: ppnK (NCTC10697_01994).
NAD+ <=> NADP+. NADPH + NAD+ <=> NADP+ + NADH (R00112, EC 1.6.1.1). Catalysed by NAD(P) transhydrogenase: sthA (NCTC10697_01343).
NAD+ <=> NADP+. NADPH + NAD+ + H+ <=> NADP+ + NADH + H+ (R13176, EC 7.1.1.1). Catalysed by proton-translocating NAD(P)+ transhydrogenase subunit alpha: pntAA (NCTC10697_04413), pntA (NCTC10697_04414); proton-translocating NAD(P)+ transhydrogenase subunit beta: pntB (NCTC10697_04415).
Nicotinamide D-ribonucleotide => Nicotinate D-ribonucleotide. Nicotinamide D-ribonucleotide + H2O <=> Nicotinate D-ribonucleotide + Ammonia (R02322, EC 3.5.1.42). Catalysed by nicotinamide-nucleotide amidase: cinA (NCTC10697_01055).
Nicotinamide D-ribonucleotide => Nicotinamide-beta-riboside. Nicotinamide D-ribonucleotide + H2O <=> Nicotinamide-beta-riboside + Orthophosphate (R02323, EC 3.1.3.5). Catalysed by 5'-nucleotidase: NCTC10697_01435; 5'/3'-nucleotidase: surE.

Name of this pathway: Nicotinate and nicotinamide metabolism - Pseudomonas taetrolens
KEGG pathway ptae00760
Class: Metabolism > Metabolism of cofactors and vitamins

Modules complete in this genome
NAD biosynthesis, aspartate => quinolinate => NAD (M00115)
Nicotinate degradation, nicotinate => fumarate (M00622)
